Cell Envelope Biosynthesis in Mycoplasma felifaucium ATCC 43428
Subsystem of EMBL GEMs Mycoplasma felifaucium ATCC 43428, a genome-scale metabolic model of Mycoplasma felifaucium ATCC 43428. It holds 13 reactions and 1 gene.
The model file names no subsystems; reactions are grouped by the subsystem or pathway that their identifiers have in BiGG, VMH, KEGG or MetaCyc, so a group may be only a fragment of its pathway.

reaction | equation | compartment | EC | gene rule | PMID
Acyl-[acyl-carrier-protein] synthetase  (n-C18:1) | Acyl carrier protein + ATP + Octadecenoate (n-C18:1) → AMP + Cis-octadec-11-enoyl-[acyl-carrier protein] (n-C18:1) + Diphosphate | cytosol | - | - | -
Acyl-[acyl-carrier-protein] synthetase  (n-C18:0) | Acyl carrier protein + ATP + Octadecanoate (n-C18:0) → AMP + Octadecanoyl-ACP (n-C18:0ACP) + Diphosphate | cytosol | 6.2.1.20 | - | -
Acyl-[acyl-carrier-protein] synthetase  (n-C12:0) | Acyl carrier protein + ATP + Dodecanoate (n-C12:0) → AMP + Dodecanoyl-ACP (n-C12:0ACP) + Diphosphate | cytosol | 6.2.1. | - | -
Fatty-acid-CoA thioesterase (tetradecanoate) | H2O + Tetradecanoyl-CoA (n-C14:0CoA) → CoA + H+ + Tetradecanoate (n-C14:0) | cytosol | 3.1.2.2 | - | -
Acyl-[acyl-carrier-protein] synthetase (n-C14:0) | Acyl carrier protein + ATP + Tetradecanoate (n-C14:0) → AMP + Myristoyl-ACP (n-C14:0ACP) + Diphosphate | cytosol | 6.2.1.20 | - | -
Fatty-acid-CoA thioesterase (hexadecanoate) | H2O + Palmitoyl-CoA (n-C16:0CoA) → CoA + H+ + Hexadecanoate (n-C16:0) | cytosol | 3.1.2.22 | - | -
Acyl-[acyl-carrier-protein] synthetase  (n-C16:0) | Acyl carrier protein + ATP + Hexadecanoate (n-C16:0) → AMP + Palmitoyl-ACP (n-C16:0ACP) + Diphosphate | cytosol | 6.2.1.20 | - | -
Fatty-acid-CoA ligase (tetradecenoate transport via vectoral Co-A coupling) | ATP [cytosol] + CoA [cytosol] + H+ [periplasm] + Tetradecenoate (n-C14:1) [periplasm] → AMP [cytosol] + H+ [cytosol] + Diphosphate [cytosol] + Tetradecenoyl-CoA (n-C14:1CoA) [cytosol] | several | - | - | -
Fatty-acid-CoA thioesterase (tetradecenoate) | H2O + Tetradecenoyl-CoA (n-C14:1CoA) → CoA + H+ + Tetradecenoate (n-C14:1) | cytosol | - | - | -
Fatty-acid-CoA ligase (octadecanoate transport via vectoral Co-A coupling) | ATP [cytosol] + CoA [cytosol] + H+ [periplasm] + Octadecanoate (n-C18:0) [periplasm] → AMP [cytosol] + H+ [cytosol] + Diphosphate [cytosol] + Stearoyl-CoA (n-C18:0CoA) [cytosol] | several | - | - | -
UTP-glucose-1-phosphate uridylyltransferase (irreversible) | D-Glucose 1-phosphate + H+ + UTP → Diphosphate + UDPglucose | cytosol | 2.7.7.9 | WP_084260957.1 | -
Glutamine-fructose-6-phosphate transaminase | D-Fructose 6-phosphate + L-Glutamine → D-Glucosamine 6-phosphate + L-Glutamate | cytosol | 2.6.1.16 | - | -
PBP substrate translocator | Undecaprenyl-diphospho-N-acetylmuramoyl-(N-acetylglucosamine)-L-ala-D-glu-meso-2,6-diaminopimeloyl-D-ala-D-ala [cytosol] ⇌ Undecaprenyl-diphospho-N-acetylmuramoyl-(N-acetylglucosamine)-L-ala-D-glu-meso-2,6-diaminopimeloyl-D-ala-D-ala [extracellular space] | several | - | - | -